Drug metabolism in Acidobacterium capsulatum ATCC 51196
Subsystem of AGORA2 Acidobacterium capsulatum ATCC 51196, a genome-scale metabolic model of Acidobacterium capsulatum ATCC 51196, version 2.01. It holds 4 reactions and 1 gene.

reaction | equation | compartment | EC | gene rule | PMID
Cytidine Deaminase (Gemcitabine) | Gemcitabine + H2O + H+ → 2,2-Difluorodeoxyuridine + Ammonium | cytosol | - | 240015.3.1648.peg | -
B-Galactosidase (Lactulose), Extracellular, periplasmatic | H2O + Lactulose → D-Fructose + D-Galactose | periplasm | - | - | -
H+/K+ Gastric/Non-Gastric P-ATPase And ABC ATPase, periplasmatic | ATP [cytosol] + H2O [cytosol] + potassium [periplasm] → ADP [cytosol] + H+ [periplasm] + potassium [cytosol] + phosphate [cytosol] | several | 3.6.3.10, 3.6.3.12 | - | -
NAD(P) transhydrogenase, periplasmatic | 2 H+ [periplasm] + NADH [cytosol] + NADP+ [cytosol] → 2 H+ [cytosol] + NAD+ [cytosol] + NADPH [cytosol] | several | 1.6.1.1 | - | -